One subsystem of EMBL GEMs Nitrolancea hollandica Lb, a genome-scale metabolic model of Nitrolancea hollandica Lb: 3 reactions and 3 genes.
The model file names no subsystems; reactions are grouped by the subsystem or pathway that their identifiers have in BiGG, VMH, KEGG or MetaCyc, so a group may be only a fragment of its pathway.

reaction | equation | compartment | EC | gene rule | PMID
ACP1 FMN | FMN + H2O -> Phosphate + Riboflavin | cytosol | 3.1.3.2 | WP_051006613.1 | -
GTP cyclohydrolase II | GTP + 3 H2O -> Formate + 2 H+ + Diphosphate + 2 5 Diamino 6 hydroxy 4 5 phosphoribosylamino pyrimidine | cytosol | - | WP_083856734.1 | -
Diaminohydroxyphosphoribosylaminopyrimidine deaminase | H+ + H2O + 2 5 Diamino 6 hydroxy 4 5 phosphoribosylamino pyrimidine -> 5-Amino-6-(5'-phosphoribosylamino)uracil + Ammonium | cytosol | - | WP_008481192.1 | -

Genes: WP_051006613.1, WP_008481192.1, WP_083856734.1

Subsystem: Riboflavin metabolism